AGORA2 Sinobacterium caligoides DSM 100316: genome-scale metabolic model of Sinobacterium caligoides DSM 100316 (version 2.01)
AGORA2 reconstructs the metabolism of human-associated microbes: drafts from KBase/ModelSEED refined with the DEMETER pipeline (Heinken et al. 2023, PMID 36658342).

The model has 1263 reactions, 1164 metabolites and 706 genes. Metabolites by compartment: cytosol 970, extracellular space 97, periplasm 97.

Subsystems (reactions, genes):
- Transport, periplasmatic: 198, 0
- Glycerophospholipid metabolism: 181, 26
- Fatty acid synthesis: 105, 39
- Exchange/demand reaction: 102, 109
- Nucleotide interconversion: 48, 27
- Valine, leucine, and isoleucine metabolism: 41, 39
- Lipopolysaccharide biosynthesis: 30, 14
- Vitamin B12 metabolism: 28, 17
- Cell wall biosynthesis: 25, 18
- Glycolysis/gluconeogenesis: 22, 30
- Folate metabolism: 21, 20
- Glycine, serine, alanine, and threonine metabolism: 21, 25
- Citric acid cycle: 20, 15
- Arginine and proline metabolism: 20, 24
- Reactions with no subsystem: 20, 15
- Peptide metabolism: 18, 5
- Ubiquinone and other terpenoid-quinone biosynthesis: 17, 8
- Pentose phosphate pathway: 16, 13
- Terpenoid backbone biosynthesis: 15, 9
- NAD metabolism: 14, 13
- Aminosugar metabolism: 13, 15
- Methionine and cysteine metabolism: 13, 18
- Phenylalanine metabolism: 13, 17
- Tryptophan metabolism: 12, 18
- Purine catabolism: 12, 11
- Pyruvate metabolism: 12, 23
- Vitamin B2 metabolism: 12, 12
- Histidine metabolism: 12, 20
- Purine synthesis: 11, 10
- Vitamin B6 metabolism: 10, 9
- CoA synthesis: 10, 8
- Alanine and aspartate metabolism: 10, 15
- Thiamine metabolism: 9, 8
- Glutamate metabolism: 9, 10
- Pyrimidine synthesis: 9, 25
- Heme synthesis: 9, 8
- Pyrimidine catabolism: 9, 4
- Glutathione metabolism: 8, 11
- Propanoate metabolism: 8, 24
- Fatty acid oxidation: 8, 13
- Lysine metabolism: 6, 6
- Glyoxylate and dicarboxylate metabolism: 6, 11
- Urea cycle: 5, 5
- Biotin metabolism: 5, 9
- Unassigned: 5, 7
- Butanoate metabolism: 4, 7
- Beta-alanine metabolism: 4, 10
- Tetrahydrobiopterin metabolism: 4, 3
- Cholesterol metabolism: 4, 3
- Fructose and mannose metabolism: 4, 5
- Sulfur metabolism: 4, 6
- Galactose metabolism: 3, 5
- Nucleotide salvage pathway: 3, 2
- Naphthalene degradation: 3, 1
- Inositol phosphate metabolism: 3, 1
- Nitrogen metabolism: 3, 2
- Tyrosine metabolism: 3, 7
- ROS detoxification: 3, 5
- Polycyclic aromatic hydrocarbon degradation: 2, 1
- Aminobenzoate degradation: 2, 5
- Nucleotide sugar metabolism: 2, 0
- tRNA Charging: 2, 2
- Others: 2, 2
- Carbon fixation pathways in prokaryotes: 1, 8
- Pentose and glucuronate interconversions: 1, 1
- Phosphonate and phosphinate metabolism: 1, 1
- Transport, extracellular: 1, 0
- Benzoate degradation: 1, 1
- Miscellaneous: 1, 1
- Aminophosphonate metabolism: 1, 1
- Oxidative phosphorylation: 1, 2
- Selenoamino acid metabolism: 1, 1
- Drug metabolism: 1, 0